Hexose metabolism in Allobosea lupini

Class: Carbohydrate metabolism. Proteins placed by automatic annotation (unreviewed entries).

Member: aldose 1-epimerase (EC 5.1.3.3). Genes: SAMN04515666_102165 (A0A1H7KDZ6)
  alpha-D-glucose = beta-D-glucose [RHEA:10264]
